# Protein modification > lipidation > Cys-linked S-acylation

Organism: Ceratophyllum demersum
Source: MapMan bin assignment (PLAZA 5.0)

Protein modification > lipidation > Cys-linked S-acylation > protein S-acyltransferase (3):
- CDE04G0160
- CDE05G1547
- CDE05G3103

Identifier: 18.3.3
Parent bin: Protein modification > lipidation
Child terms with annotated genes: Protein modification > lipidation > Cys-linked S-acylation > protein S-acyltransferase (3)
